Organism: Pelotomaculum propionicicum. Proteins placed by automatic annotation (unreviewed entries).

Other members. Genes: strL (Pmgp_02452, A0A4Y7RNM3)

Pathway: dTDP-L-rhamnose biosynthesis (carbohydrate biosynthesis) in Pelotomaculum propionicicum.
